Organism: Abyssogena phaseoliformis symbiont OG214, genome GCF_016592595.1 (Gammaproteobacteria); 2 of 11 orthologous groups of one pathway present.

- NrdB, Ribonucleotide reductase beta subunit (COG0208; EC 1.17.4.1): CVPH_RS04535 (WP_201342312.1, 378 aa)
  a 2'-deoxyribonucleoside 5'-diphosphate + [thioredoxin]-disulfide + H2O = a ribonucleoside 5'-diphosphate + [thioredoxin]-dithiol
- NrdA, Ribonucleotide reductase alpha subunit (COG0209; EC 1.17.4.1): CVPH_RS04540 (WP_201342313.1, 757 aa)
  a 2'-deoxyribonucleoside 5'-diphosphate + [thioredoxin]-disulfide + H2O = a ribonucleoside 5'-diphosphate + [thioredoxin]-dithiol
Not found in this genome: Cdd (COG0295), SsnA (COG0402), Upp (COG0035), PyrR (COG2065), Udk (COG0572), DeoA (COG0213), Tdk (COG1435), Udp (COG2820), URH1 (COG1957)

Pathway or system: Pyrimidine salvage.
